Chlorocyclohexane and chlorobenzene degradation in unclassified Blautia (metagenomic species pangenome msp_0162)
Subsystem of Gut microbiome atlas model msp_0162, a genome-scale metabolic model of unclassified Blautia (metagenomic species pangenome msp_0162). It holds 5 reactions.
The model file names no subsystems; reactions are grouped by the subsystem or pathway that their identifiers have in BiGG, VMH, KEGG or MetaCyc, so a group may be only a fragment of its pathway.

1. Chloroacetic acid halidohydrolase, EC 3.8.1.2, 3.8.1.3
   H2O + Chloroacetic acid <=> H+ + Cl- + Glycolate  (cytosol)

2. 1,3,4,6-Tetrachloro-1,4-cyclohexadiene chlorohydrolase, EC 3.8.1.5
   H2O + 1,3,4,6-Tetrachloro-1,4-cyclohexadiene <=> H+ + Cl- + 2,4,5-Trichloro-2,5-cyclohexadiene-1-ol  (cytosol)

3. rxn03671, EC 3.8.1.5
   H2O + 2,4,5-Trichloro-2,5-cyclohexadiene-1-ol <=> H+ + Cl- + 2,5-Dichloro-2,5-cyclohexadiene-1,4-diol  (cytosol)

4. beta-hexachlorocyclohexane halidohydrolase, EC 3.8.1.5
   H2O + beta-BHC <=> H+ + Cl- + beta-2,3,4,5,6-Pentachlorocyclohexanol  (cytosol)

5. beta-2,3,4,5,6-Pentachlorocyclohexanol halidohydrolase, EC 3.8.1.5
   H2O + beta-2,3,4,5,6-Pentachlorocyclohexanol <=> H+ + Cl- + beta-2,3,5,6-Tetrachloro-1,4-cyclohexanediol  (cytosol)